# Photosynthesis > photophosphorylation > photosystem II > photosynthetic acclimation > non-photochemical quenching (NPQ) > qE/qZ-type quenching

Organism: Spirodela polyrhiza
Source: MapMan bin assignment (PLAZA 5.0)

Photosynthesis > photophosphorylation > photosystem II > photosynthetic acclimation > non-photochemical quenching (NPQ) > qE/qZ-type quenching > pH-sensor protein (PsbS) (2):
- Spipo4G0115200
- Spipo13G0010400

Photosynthesis > photophosphorylation > photosystem II > photosynthetic acclimation > non-photochemical quenching (NPQ) > qE/qZ-type quenching > xanthophyll cycle (2):
Spipo4G0008800 Spipo7G0045700

Photosynthesis > photophosphorylation > photosystem II > photosynthetic acclimation > non-photochemical quenching (NPQ) > qE/qZ-type quenching > regulatory protein (FLAP1) (1):
Spipo9G0012300

Photosynthesis > photophosphorylation > photosystem II > photosynthetic acclimation > non-photochemical quenching (NPQ) > qE/qZ-type quenching > regulatory protein (DLDG1) (1):
Spipo28G0025900

Photosynthesis > photophosphorylation > photosystem II > photosynthetic acclimation > non-photochemical quenching (NPQ) > qE/qZ-type quenching > regulatory protein (YCF10) (1):
Spipo0G0109600

Identifier: 1.1.1.5.3.1
Parent bin: Photosynthesis > photophosphorylation > photosystem II > photosynthetic acclimation > non-photochemical quenching (NPQ)
Child terms with annotated genes: Photosynthesis > photophosphorylation > photosystem II > photosynthetic acclimation > non-photochemical quenching (NPQ) > qE/qZ-type quenching > pH-sensor protein (PsbS) (2); Photosynthesis > photophosphorylation > photosystem II > photosynthetic acclimation > non-photochemical quenching (NPQ) > qE/qZ-type quenching > xanthophyll cycle (2); Photosynthesis > photophosphorylation > photosystem II > photosynthetic acclimation > non-photochemical quenching (NPQ) > qE/qZ-type quenching > regulatory protein (FLAP1) (1); Photosynthesis > photophosphorylation > photosystem II > photosynthetic acclimation > non-photochemical quenching (NPQ) > qE/qZ-type quenching > regulatory protein (DLDG1) (1); Photosynthesis > photophosphorylation > photosystem II > photosynthetic acclimation > non-photochemical quenching (NPQ) > qE/qZ-type quenching > regulatory protein (YCF10) (1)
